One subsystem of EMBL GEMs Stenotrophomonas chelatiphaga DSM 21508, a genome-scale metabolic model of Stenotrophomonas chelatiphaga DSM 21508: 19 reactions and 24 genes.
The model file names no subsystems; reactions are grouped by the subsystem or pathway that their identifiers have in BiGG, VMH, KEGG or MetaCyc, so a group may be only a fragment of its pathway.

reaction | equation | compartment | EC | gene rule | PMID
Alcohol dehydrogenase (ethanol, NADP) | Ethanol + Nicotinamide adenine dinucleotide phosphate ⇌ Acetaldehyde + H+ + Nicotinamide adenine dinucleotide phosphate - reduced | cytosol | 1.1.1.1, 1.1.1.184, 1.1.1.2 | WP_057508430.1 | -
Enolase | D-Glycerate 2-phosphate ⇌ H2O + Phosphoenolpyruvate | cytosol | 4.2.1.11 | WP_057508313.1 | -
Pyruvate kinase | ADP + H+ + Phosphoenolpyruvate → ATP + Pyruvate | cytosol | 2.7.1.40 | WP_057506949.1 or WP_057687358.1 | -
Pyruvate dehydrogenase | Coenzyme A + Nicotinamide adenine dinucleotide + Pyruvate → Acetyl-CoA + CO2 + Nicotinamide adenine dinucleotide - reduced | cytosol | 2.3.1.12 | WP_057507355.1 and WP_057508095.1 and WP_057509361.1 | -
Phosphoenolpyruvate synthase | ATP + H2O + Pyruvate → AMP + 2 H+ + Phosphoenolpyruvate + Phosphate | cytosol | 2.7.9.2 | WP_057508606.1 | -
Hexokinase (D-glucose:ATP) | ATP + D-Glucose → ADP + D-Glucose 6-phosphate + H+ | cytosol | 2.7.1.2 | WP_057506803.1 or WP_057508150.1 | -
Glucose-6-phosphate isomerase | D-Glucose 6-phosphate ⇌ D-Fructose 6-phosphate | cytosol | 5.3.1.9 | WP_057508157.1 | -
Fructose 6-phosphate aldolase | D-Fructose 6-phosphate ⇌ Dihydroxyacetone + Glyceraldehyde 3-phosphate | cytosol | 4.1.2 | - | -
Glyceraldehyde-3-phosphate dehydrogenase | Glyceraldehyde 3-phosphate + Nicotinamide adenine dinucleotide + Phosphate ⇌ 3-Phospho-D-glyceroyl phosphate + H+ + Nicotinamide adenine dinucleotide - reduced | cytosol | 1.2.1.59 | WP_057687352.1 | -
Phosphoglycerate kinase | 3-Phospho-D-glycerate + ATP ⇌ 3-Phospho-D-glyceroyl phosphate + ADP | cytosol | 2.7.2.3 | WP_057687355.1 | -
Triose-phosphate isomerase | Dihydroxyacetone phosphate ⇌ Glyceraldehyde 3-phosphate | cytosol | 5.3.1.1 | WP_057508448.1 | -
Phosphofructokinase (ppi-dependent | D-Fructose 6-phosphate + Diphosphate → D-Fructose 1,6-bisphosphate + H+ + Phosphate | cytosol | 2.7.1.90 | - | -
Fructose-bisphosphatase | D-Fructose 1,6-bisphosphate + H2O → D-Fructose 6-phosphate + Phosphate | cytosol | 3.1.3.11 | WP_057509012.1 | -
Phosphoglycerate mutase | D-Glycerate 2-phosphate ⇌ 3-Phospho-D-glycerate | cytosol | 5.4.2.12 | WP_057507005.1 or WP_057507314.1 or WP_057509260.1 | -
1,4-alpha-glucan branching enzyme (glycogen -> bglycogen) | Glycogen → Branching glycogen | cytosol | 2.4.1.18 | WP_083491947.1 | -
Glycogen debranching enzyme (bglycogen -> glycogen) | Branching glycogen → Glycogen | cytosol | 2.4.1.18 | WP_057507645.1 or WP_057507670.1 | -
Glycogen phosphorylase | Glycogen + Phosphate → D-Glucose 1-phosphate | cytosol | - | - | -
Glucose-1-phosphate adenylyltransferase | ATP + D-Glucose 1-phosphate + H+ → ADPglucose + Diphosphate | cytosol | 2.7.7.27 | WP_057506693.1 | -
Glycogen synthase (ADPGlc) | ADPglucose → ADP + Glycogen + H+ | cytosol | 2.4.1.21 | WP_057507674.1 or WP_057508021.1 | -

Genes: WP_057508430.1, WP_057508313.1, WP_057509012.1, WP_057687352.1, WP_083491947.1, WP_057507674.1, WP_057508021.1, WP_057507645.1, WP_057507670.1, WP_057506693.1, WP_057506803.1, WP_057508150.1, WP_057507355.1, WP_057508095.1, WP_057509361.1, WP_057508157.1, WP_057687355.1, WP_057507005.1, WP_057507314.1, WP_057509260.1, WP_057508606.1, WP_057506949.1, WP_057687358.1, WP_057508448.1

Subsystem: Glycolysis / Gluconeogenesis